One subsystem of EMBL GEMs Halanaerobium kushneri ATCC 700103, a genome-scale metabolic model of Halanaerobium kushneri ATCC 700103: 5 reactions and 2 genes.
The model file names no subsystems; reactions are grouped by the subsystem or pathway that their identifiers have in BiGG, VMH, KEGG or MetaCyc, so a group may be only a fragment of its pathway.

- H2O + 3'-AMP => Adenosine + Phosphate in the cytosol. 3  nucleotidase  3  AMP (EC 3.1.3.6), encoded by WP_076545499.1.
- H2O + 3'-UMP => Phosphate + Uridine in the cytosol. 3  nucleotidase  3  UMP (EC 3.1.3.6), encoded by WP_076545499.1.
- H2O + 3'-cmp => Cytidine + Phosphate in the cytosol. 3  nucleotidase  3  cMP (EC 3.1.3.6), encoded by WP_076545499.1.
- H2O + 3'-GMP => Guanosine + Phosphate in the cytosol. 3  nucleotidase  guanosine 3  phosphate (EC 3.1.3.6), encoded by WP_076545499.1.
- ATP + 2-(Formamido)-N1-(5-phospho-D-ribosyl)acetamidine => ADP + 5-amino-1-(5-phospho-D-ribosyl)imidazole + H+ + Phosphate in the cytosol. Phosphoribosylaminoimidazole synthetase (EC 6.3.3.1), encoded by WP_076545464.1.

Genes: WP_076545499.1, WP_076545464.1

Subsystem: Nucleotides and nucleic acids